A KEGG organism pathway
Organism: Rhizorhabdus dicambivorans (Prokaryotes > Bacteria > Alphaproteobacteria > Rhizorhabdus)
Derived from the reference map by orthology, which does not show that the pathway is active here.

Reaction sequence 1 (genes listed for only part of it):
1) Acetyl-CoA + Oxaloacetate <=> Citrate. Citrate + CoA <=> Acetyl-CoA + H2O + Oxaloacetate (R00351, EC 2.3.3.1). Catalysed by citrate synthase: gltA (CMV14_00460).
2) Citrate <=> cis-Aconitate. Citrate <=> cis-Aconitate + H2O (R01325, EC 4.2.1.3). Catalysed by aconitate hydratase: acnA (CMV14_01305); aconitate hydratase 2 / 2-methylisocitrate dehydratase: CMV14_01300.
3) cis-Aconitate <=> Isocitrate. Isocitrate <=> cis-Aconitate + H2O (R01900, EC 4.2.1.3). Catalysed by aconitate hydratase: acnA; aconitate hydratase 2 / 2-methylisocitrate dehydratase: CMV14_01300.
4) Isocitrate => Glyoxylate. Isocitrate <=> Succinate + Glyoxylate (R00479, EC 4.1.3.1). Catalysed by isocitrate/methylisocitrate lyase: CMV14_02265.
5) Acetyl-CoA + Glyoxylate => (S)-Malate. (S)-Malate + CoA <=> Acetyl-CoA + H2O + Glyoxylate (R00472, EC 2.3.3.9). Catalysed by malate synthase: CMV14_15840, CMV14_22795. Alternatively: L-Malyl-CoA <=> Acetyl-CoA + Glyoxylate (R00473, EC 4.1.3.24). Catalysed by malyl-CoA/(S)-citramalyl-CoA lyase: CMV14_07525. Then: L-Malyl-CoA + H2O <=> (S)-Malate + CoA (R10612). No gene is listed for this reaction.
6) (S)-Malate <=> Oxaloacetate. (S)-Malate + NAD+ <=> Oxaloacetate + NADH + H+ (R00342, EC 1.1.1.37). Catalysed by malate dehydrogenase: mdh (CMV14_08430).

Reaction sequence 2:
1) Propanoyl-CoA => (S)-Methylmalonyl-CoA. ATP + Propanoyl-CoA + HCO3- <=> ADP + Orthophosphate + (S)-Methylmalonyl-CoA (R01859, EC 6.4.1.3). Catalysed by propionyl-CoA carboxylase alpha subunit: CMV14_01100; propionyl-CoA carboxylase beta subunit: CMV14_01125.
2) (S)-Methylmalonyl-CoA => (R)-Methylmalonyl-CoA. (R)-Methylmalonyl-CoA <=> (S)-Methylmalonyl-CoA (R02765, EC 5.1.99.1). Catalysed by methylmalonyl-CoA/ethylmalonyl-CoA epimerase: mce (CMV14_01115).
3) (R)-Methylmalonyl-CoA <=> Succinyl-CoA (R00833, EC 5.4.99.2). Catalysed by methylmalonyl-CoA mutase: CMV14_01110.

Reaction sequence 3 (genes listed for only part of it):
1) Acetyl-CoA => Acetoacetyl-CoA. 2 Acetyl-CoA <=> CoA + Acetoacetyl-CoA (R00238, EC 2.3.1.9). Catalysed by acetyl-CoA C-acetyltransferase: CMV14_01120, CMV14_03740, CMV14_03855, CMV14_04645, CMV14_05700, CMV14_05955, CMV14_07235, CMV14_08150, CMV14_10040, CMV14_14170, CMV14_19505, CMV14_20710.
2) Acetoacetyl-CoA => (R)-3-Hydroxybutanoyl-CoA. (R)-3-Hydroxybutanoyl-CoA + NADP+ <=> Acetoacetyl-CoA + NADPH + H+ (R01977, EC 1.1.1.36). Catalysed by acetoacetyl-CoA reductase: CMV14_15415.
3) (R)-3-Hydroxybutanoyl-CoA => Crotonoyl-CoA. Reaction R03027. No gene is listed for this step.
4) Crotonoyl-CoA => (2S)-Ethylmalonyl-CoA. Reaction R09291. No gene is listed for this step.
5) (2S)-Ethylmalonyl-CoA <=> (2R)-Ethylmalonyl-CoA (R09979, EC 5.1.99.1). Catalysed by methylmalonyl-CoA/ethylmalonyl-CoA epimerase: mce.
6) (2R)-Ethylmalonyl-CoA => (2S)-Methylsuccinyl-CoA. Reaction R09292. No gene is listed for this step.
7) (2S)-Methylsuccinyl-CoA => 2-Methylfumaryl-CoA. Reaction R09293. No gene is listed for this step.
8) 2-Methylfumaryl-CoA => L-erythro-3-Methylmalyl-CoA. Reaction R05076. No gene is listed for this step.
9) L-erythro-3-Methylmalyl-CoA => Propanoyl-CoA + Glyoxylate. Propanoyl-CoA + Glyoxylate <=> L-erythro-3-Methylmalyl-CoA (R00934, EC 4.1.3.24). Catalysed by malyl-CoA/(S)-citramalyl-CoA lyase: CMV14_07525.
10) Glyoxylate <=> L-Malyl-CoA. Reaction R00473 (CMV14_07525), as in step 5 of reaction sequence 1.
11) L-Malyl-CoA => (S)-Malate. Reaction R10612. No gene is listed for this step.
12) From the product of step 9: Propanoyl-CoA => (S)-Methylmalonyl-CoA. Reaction R01859 (CMV14_01100, CMV14_01125), as in step 1 of reaction sequence 2.
13) (S)-Methylmalonyl-CoA => (R)-Methylmalonyl-CoA. Reaction R02765 (mce), as in step 2 of reaction sequence 2.
14) (R)-Methylmalonyl-CoA => Succinyl-CoA. Reaction R00833 (CMV14_01110), as in step 3 of reaction sequence 2.

Further reactions:
  2-Phosphoglycolate => Glycolate. 2-Phosphoglycolate + H2O <=> Glycolate + Orthophosphate (R01334, EC 3.1.3.18). Catalysed by phosphoglycolate phosphatase: CMV14_01330, gph (CMV14_10635).
  Glycolate + Oxygen <=> Glyoxylate + Hydrogen peroxide (R00475, EC 1.1.3.15). Catalysed by glycolate dehydrogenase FAD-linked subunit: CMV14_20060; glycolate dehydrogenase FAD-binding subunit: CMV14_20065; glycolate dehydrogenase iron-sulfur subunit: CMV14_20070.
  Hydrogen peroxide => Oxygen. 2 Hydrogen peroxide <=> Oxygen + 2 H2O (R00009, EC 1.11.1.6). Catalysed by catalase: CMV14_22970.
  Glycine => L-Serine. 5,10-Methylenetetrahydrofolate + Glycine + H2O <=> Tetrahydrofolate + L-Serine (R00945, EC 2.1.2.1). Catalysed by glycine hydroxymethyltransferase: glyA (CMV14_09180).
  Hydroxypyruvate => D-Glycerate. D-Glycerate + NAD+ <=> Hydroxypyruvate + NADH + H+ (R01388, EC 1.1.1.26). Catalysed by glyoxylate reductase: CMV14_10500.
  D-Glycerate => 3-Phospho-D-glycerate. ATP + D-Glycerate <=> ADP + 3-Phospho-D-glycerate (R01514, EC 2.7.1.31). Catalysed by D-glycerate 3-kinase: CMV14_04970, CMV14_16875.
  Glycine => Ammonia. Glycine + Tetrahydrofolate + NAD+ <=> 5,10-Methylenetetrahydrofolate + Ammonia + CO2 + NADH + H+ (R01221, EC 1.4.1.27). Catalysed by glycine cleavage system P protein (glycine dehydrogenase) subunit 1: CMV14_03035; glycine cleavage system P protein (glycine dehydrogenase) subunit 2: CMV14_03030; dihydrolipoyl dehydrogenase: lpdA (CMV14_07915), lpdA (CMV14_08450); glycine cleavage system T protein (aminomethyltransferase): CMV14_03045; glycine cleavage system H protein: gcvH (CMV14_03040).
  Formate <=> CO2. Formate + NAD+ <=> H+ + CO2 + NADH (R00519, EC 1.17.1.9). Catalysed by formate dehydrogenase major subunit: CMV14_20225; formate dehydrogenase iron-sulfur subunit: CMV14_20230; formate dehydrogenase subunit delta: CMV14_20220; formate dehydrogenase subunit gamma: CMV14_20235.
  Glycolate => Glyoxylate. Glycolate + Acceptor <=> Glyoxylate + Reduced acceptor (R00476, EC 1.1.99.14). Catalysed by glycolate dehydrogenase FAD-linked subunit: CMV14_20060; glycolate dehydrogenase FAD-binding subunit: CMV14_20065; glycolate dehydrogenase iron-sulfur subunit: CMV14_20070.
  Glycolate <=> Glyoxylate. Glycolate + NAD+ <=> Glyoxylate + NADH + H+ (R00717, EC 1.1.1.26). Catalysed by glyoxylate reductase: CMV14_10500.
  L-Glutamate => L-Glutamine. ATP + L-Glutamate + Ammonia <=> ADP + Orthophosphate + L-Glutamine (R00253, EC 6.3.1.2). Catalysed by glutamine synthetase: glnA (CMV14_10810).
  Acetate => Acetyl-CoA. ATP + Acetate + CoA <=> AMP + Diphosphate + Acetyl-CoA (R00235, EC 6.2.1.1). Catalysed by acetyl-CoA synthetase: acs (CMV14_04550).
  4-Hydroxy-2-oxoglutarate <=> Pyruvate + Glyoxylate (R00470, EC 4.1.3.42). Catalysed by 2-dehydro-3-deoxyphosphogluconate aldolase / (4S)-4-hydroxy-2-oxoglutarate aldolase: CMV14_01085.
  N-Formylderivatives => Formate. N-Formyl-L-glutamate + H2O <=> Formate + L-Glutamate (R00525, EC 3.5.1.68). Catalysed by N-formylglutamate deformylase: hutG (CMV14_14335).
  N-Formylderivatives => Formate. 10-Formyltetrahydrofolate + H2O <=> Formate + Tetrahydrofolate (R00944, EC 3.5.1.10). Catalysed by formyltetrahydrofolate deformylase: purU (CMV14_00765), purU (CMV14_03810), purU (CMV14_07275), purU (CMV14_09645), purU (CMV14_12640), purU (CMV14_16130).

Compounds on the reference map, across all species:
Oxygen; CO2; Ammonia; Pyruvate; Acetyl-CoA; L-Glutamate; 2-Oxoglutarate; Hydrogen peroxide; Acetate; Oxaloacetate; Glycine; Succinate; Glyoxylate; Formate; L-Glutamine; L-Serine; Succinyl-CoA; Propanoyl-CoA; Glycerone phosphate; Butanoyl-CoA; (S)-Malate; Citrate; Glycolate; Hydroxypyruvate; 3-Phospho-D-glycerate; Oxalate; D-Glycerate; Glycolaldehyde; Isocitrate; Oxalyl-CoA; Acetoacetyl-CoA; cis-Aconitate; meso-Tartaric acid; 2-Phospho-D-glycerate; (S)-Methylmalonyl-CoA; Formyl-CoA; Crotonoyl-CoA; Pentanoyl-CoA; (R,R)-Tartaric acid; Dihydroxyfumarate; 2-Phosphoglycolate; 4-Hydroxy-2-oxoglutarate; 2-Hydroxy-3-oxopropanoate; D-Ribulose 1,5-bisphosphate; (R)-Methylmalonyl-CoA; Ethylene glycol; Mesaconate; 3-Ethylmalate; 3-Oxalomalate; 3-Propylmalate; Formyl phosphate; 2-Hydroxy-3-oxoadipate; 2-Hydroxy-3-oxosuccinate; trans-2,3-Epoxysuccinate; (R)-3-Hydroxybutanoyl-CoA; L-threo-3-Methylaspartate; L-Malyl-CoA; L-erythro-3-Methylmalyl-CoA; 2-Methylfumaryl-CoA; N-Formylderivatives; (2S)-Ethylmalonyl-CoA; (2S)-Methylsuccinyl-CoA; (2R)-Ethylmalonyl-CoA; D-Ribulose 1-phosphate

Name of this pathway: Glyoxylate and dicarboxylate metabolism - Rhizorhabdus dicambivorans
KEGG pathway rdi00630
Class: Metabolism > Carbohydrate metabolism

Modules complete in this genome:
  Glyoxylate cycle (M00012)
  Propanoyl-CoA metabolism, propanoyl-CoA => succinyl-CoA (M00741)
  Glycine cleavage system (M00621)

Related pathways:
  Glycolysis / Gluconeogenesis; Citrate cycle (TCA cycle); Pentose phosphate pathway; Ascorbate and aldarate metabolism; Fatty acid degradation; Purine metabolism; Alanine, aspartate and glutamate metabolism; Glycine, serine and threonine metabolism; Pyruvate metabolism; Carbon fixation by Calvin cycle; Vitamin B6 metabolism; Nitrogen metabolism
